Organism: Vaccinium macrocarpon
Source: MapMan bin assignment (PLAZA 5.0)

Subgroup 1 (1):
vmacro13190

Subgroup 2 (2):
vmacro11180, vmacro19002

Subgroup 3 (1):
vmacro07765

MapMan bin: Protein modification > phosphorylation > TKL protein kinase superfamily > MLK protein kinase families
Identifier: 18.4.1.31
Parent bin: Protein modification > phosphorylation > TKL protein kinase superfamily
Child terms with annotated genes: Protein modification > phosphorylation > TKL protein kinase superfamily > MLK protein kinase families > protein kinase (MLK-I) (1); Protein modification > phosphorylation > TKL protein kinase superfamily > MLK protein kinase families > protein kinase (MLK-II) (2); Protein modification > phosphorylation > TKL protein kinase superfamily > MLK protein kinase families > protein kinase (MLK-PP2C) (1)
